7-cyano-7-deazaguanine biosynthesis in Seonamhaeicola marinus

Class: Purine metabolism. Proteins placed by automatic annotation (unreviewed entries).

Member: 6-carboxytetrahydropterin synthase (EC 4.1.2.50). Genes: FUA24_17340 (A0A5D0HJ83), FUA24_13145 (A0A5D0HXU2)
  7,8-dihydroneopterin 3'-triphosphate + H2O = 6-carboxy-5,6,7,8-tetrahydropterin + triphosphate + acetaldehyde + 2 H(+) [RHEA:27966]
Member: 7-carboxy-7-deazaguanine synthase (EC 4.3.99.3). Genes: queE (FUA24_07110, A0A5D0ILL1)
  6-carboxy-5,6,7,8-tetrahydropterin + H(+) = 7-carboxy-7-carbaguanine + NH4(+) [RHEA:27974]
